Organism: Rhizomicrobium palustre. Proteins placed by automatic annotation (unreviewed entries).

Sub-pathway: D-alanine from L-alanine
Step 1 of 1: alanine racemase (EC 5.1.1.1). Genes: FHS83_000401 (A0A846MUP8)
  L-alanine = D-alanine [RHEA:20249]

Pathway: D-alanine biosynthesis (amino-acid biosynthesis) in Rhizomicrobium palustre.
